A KEGG organism pathway
Organism: Solea senegalensis (Senegalese sole) (Eukaryotes > Animals > Fishes > other Teleostei)
The steps and any description are KEGG's general ones. This genome's genes are matched to them by orthology.

[Interactions and regulation (reference wiring, genes placed by orthology)]
* sec13/sec31a/sec31b binds sec23a group (sec23a, sec23b, sec24c, sec24a, sec24d, sec24b, 122764436 [SEC23], si:dkey-13n15.2) and sar1aa/sar1b/sar1ab.
* preb activates sar1aa/sar1b/sar1ab.
* ero1a/ero1b activates p4hb group (p4hb, pdia4, pdia6, txndc5).
* bcap31 binds the complex of ssr1 group (ssr1, ssr2, ssr4, 122767623 [SSR1]) + sec61b/sec61g/122768744 [SEC61A].
* 122775932 [SVIP] inhibits ubxn4 group (ubxn4, ubxn1, ubxn2a, ubxn6, nsfl1c) and nploc4.
* 122775932 [SVIP] binds vcp/zgc:136908.
* ubxn4 group binds vcp/zgc:136908.
* nploc4 binds vcp/zgc:136908 and ufd1l.
* eif2ak3 activates eif2s1b by phosphorylation.
* eif2ak3 activates nfe2l2a.
* eif2s1b activates atf4a/atf4b.
* atf4a/atf4b activates ddit3.
* ddit3 inhibits bcl2b.
* nfe2l2a activates ddit3.
* wfs1a/122778929 [WFS1] inhibits atf6/atf6b.
* atf6/atf6b activates ddit3.
* ern2/ern1 activates traf2b/122758611 [TRAF2]/122769977 [TRAF2] and xbp1.
* traf2b/122758611 [TRAF2]/122769977 [TRAF2] activates map3k5/si:ch211-1i11.3.
* map3k5/si:ch211-1i11.3 activates map2k7.
* map2k7 activates mapk10 group (mapk10, mapk9, mapk8a, 122761317 [JNK], 122780575 [JNK]).
* xbp1 activates ddit3.
* bcl2b inhibits 122785171 [BAX].
* 122785171 [BAX] activates 122779816 [CAPN1] group (122779816 [CAPN1], 122771004 [CAPN2], 122781965 [CAPN2], 122781966 [CAPN2]).

[Genes]
* ost4 (122784206): dolichyl-diphosphooligosaccharide---protein glycosyltransferase subunit 4 [K00730]
* mogs (122770911): mannosyl-oligosaccharide glucosidase [K01228; EC 3.2.1.106]
* 122760268: mannosyl-oligosaccharide alpha-1,2-mannosidase [K01230; EC 3.2.1.113]
* man1a2 (122762050): mannosyl-oligosaccharide alpha-1,2-mannosidase [K01230; EC 3.2.1.113]
* 122774806: mannosyl-oligosaccharide alpha-1,2-mannosidase [K01230; EC 3.2.1.113]
* man1a1 (122784474): mannosyl-oligosaccharide alpha-1,2-mannosidase [K01230; EC 3.2.1.113]
* 122779816: calpain-1 catalytic subunit-like [K01367; EC 3.4.22.52]
* ngly1 (122786718): peptide-N4-(N-acetyl-beta-glucosaminyl)asparagine amidase [K01456; EC 3.5.1.52]
* 122785171: apoptosis regulator BAX-like [K02159]
* bcl2b (122765183): apoptosis regulator Bcl-2 [K02161]
* skp1 (122779520): S-phase kinase-associated protein 1 [K03094]
* traf2b (122758001): TNF receptor-associated factor 2 [K03173; EC 2.3.2.27]
* 122758611: TNF receptor-associated factor 2-like [K03173; EC 2.3.2.27]
* 122769977: TNF receptor-associated factor 2-like isoform X1 [K03173; EC 2.3.2.27]
* eif2s1b (122784005): translation initiation factor 2 subunit 1 [K03237]
* 122761654: heat shock cognate 71 kDa protein-like isoform X1 [K03283]
* hsc70 (122774548): heat shock cognate 71 kDa protein [K03283]
* 122779196: heat shock cognate 71 kDa protein-like [K03283]
* 122779205: heat shock cognate 70 kDa protein [K03283]
* 122779708: heat shock cognate 71 kDa protein-like [K03283]
* 122783695: heat shock 70 kDa protein [K03283]
* 122784821: heat shock 70 kDa protein 1 [K03283]
* 122785314: heat shock 70 kDa protein 1-like [K03283]
* 122768303: cullin 1 [K03347]
* 122771004: calpain-2 catalytic subunit-like [K03853; EC 3.4.22.53]
* 122781965: calpain-2 catalytic subunit-like [K03853; EC 3.4.22.53]
* 122781966: calpain-2 catalytic subunit-like [K03853; EC 3.4.22.53]
* rbx1 (122785647): E3 ubiquitin-protein ligase RBX1 [K03868; EC 2.3.2.32]
* hsp90ab1 (122767018): heat shock protein HSP 90-beta [K04079]
* hsp90aa1.2 (122783629): heat shock protein 90, alpha (cytosolic), class A member 1, tandem duplicate 2 [K04079]
* hsp90aa1.1 (122783630): heat shock protein HSP 90-alpha 1 [K04079]
* atf4a (122771101): cyclic AMP-dependent transcription factor ATF-4 isoform X1 [K04374]
* atf4b (122785474): activating transcription factor 4b [K04374]
* si:ch211-1i11.3 (122775214): mitogen-activated protein kinase kinase kinase 5 isoform X1 [K04426; EC 2.7.11.25]
* map3k5 (122783889): mitogen-activated protein kinase kinase kinase 5 isoform X1 [K04426; EC 2.7.11.25]
* map2k7 (122771483): dual specificity mitogen-activated protein kinase kinase 7 isoform X1 [K04431; EC 2.7.12.2]
* mapk10 (122758191): mitogen-activated protein kinase 10 isoform X1 [K04440; EC 2.7.11.24]
* 122761317: mitogen-activated protein kinase 8 isoform X1 [K04440; EC 2.7.11.24]
* mapk9 (122778368): mitogen-activated protein kinase 9 [K04440; EC 2.7.11.24]
* 122780575: mitogen-activated protein kinase 8-like [K04440; EC 2.7.11.24]
* mapk8a (122781986): mitogen-activated protein kinase 8 isoform X1 [K04440; EC 2.7.11.24]
* ddit3 (122775726): DNA damage-inducible transcript 3 [K04452]
* 122769670: LOW QUALITY PROTEIN: ubiquilin-1-like [K04523]
* ube2j2 (122768577): ubiquitin-conjugating enzyme E2 J2 [K04554; EC 2.3.2.23]
* ube2g2 (122764924): ubiquitin-conjugating enzyme E2 G2 [K04555; EC 2.3.2.23]
* prkn (122781835): parkin [K04556; EC 2.3.2.31]
* ssr4 (122777894): translocon-associated protein subunit delta [K04571]
* ganabb (122778455): mannosyl-oligosaccharide alpha-1,3-glucosidase [K05546; EC 3.2.1.207]
* nfe2l2a (122786679): nuclear factor erythroid 2-related factor 2 [K05638]
* 122762610: ubiquitin-conjugating enzyme E2 D3-like [K06689; EC 2.3.2.23]
* 122774833: dolichyl-diphosphooligosaccharide--protein glycosyltransferase subunit STT3B-like isoform X1 [K07151; EC 2.4.99.18]
* stt3a (122779657): dolichyl-diphosphooligosaccharide--protein glycosyltransferase subunit STT3A [K07151; EC 2.4.99.18]
* 122786422: dolichyl-diphosphooligosaccharide--protein glycosyltransferase subunit STT3B [K07151; EC 2.4.99.18]
* sec61g (122778486): protein transport protein SEC61 subunit gamma and related proteins [K07342]
* mbtps2 (122779956): S2P endopeptidase [K07765; EC 3.4.24.85]
* sar1aa (122759203): GTP-binding protein SAR1 [K07953; EC 3.6.5.-]
* sar1b (122763807): GTP-binding protein SAR1 [K07953; EC 3.6.5.-]
* sar1ab (122782126): GTP-binding protein SAR1 [K07953; EC 3.6.5.-]
* canx (122760851): calnexin isoform X1 [K08054]
* pdia8 (122764887): protein disulfide isomerase family A, member 8 [K08056; EC 5.3.4.1]
* pdia3 (122776258): protein disulfide-isomerase A3 [K08056; EC 5.3.4.1]
* 122780610: calreticulin-like [K08057]
* calr (122780773): calreticulin [K08057]
* calr3b (122781574): calreticulin 3b [K08057]
* 122766985: protein kinase C substrate 80K-H [K08288]
* prkcsh (122785010): protein kinase C substrate 80K-H [K08288]
* mbtps1 (122776263): membrane-bound transcription factor site-1 protease [K08653; EC 3.4.21.112]
* ern2 (122771410): serine/threonine-protein kinase/endoribonuclease IRE1 [K08852; EC 2.7.11.1, 3.1.26.-]
* ern1 (122785019): serine/threonine-protein kinase/endoribonuclease IRE1 [K08852; EC 2.7.11.1, 3.1.26.-]
* eif2ak3 (122782926): LOW QUALITY PROTEIN: eukaryotic translation initiation factor 2-alpha kinase 3 [K08860; EC 2.7.11.1]
* xbp1 (122770173): X box-binding protein 1 [K09027]
* atf6b (122764895): cyclic AMP-dependent transcription factor ATF-6 beta [K09049]
* atf6 (122780647): cyclic AMP-dependent transcription factor ATF-6 alpha [K09054]
* sec61b (122774823): protein transport protein SEC61 subunit beta [K09481]
* hspa4l (122783270): heat shock 70 kDa protein 4L [K09485]
* hyou1 (122779889): hypoxia up-regulated protein 1 [K09486]
* hsp90b1 (122776075): endoplasmin [K09487]
* hspa5 (122758207): endoplasmic reticulum chaperone BiP [K09490; EC 5.6.1.10]
* dnaja1 (122771625): dnaJ homolog subfamily A member 1 [K09502]
* 122772530: dnaJ homolog subfamily A member 2-like [K09503]
* dnaja2b (122776164): dnaJ homolog subfamily A member 2b [K09503]
* dnajb1b (122771693): dnaJ homolog subfamily B member 1b [K09507]
* dnajb1a (122785789): dnaJ homolog subfamily B member 1a [K09507]
* dnajb2 (122765535): dnaJ homolog subfamily B member 2 [K09508]
* dnajb11 (122761918): dnaJ homolog subfamily B member 11 [K09517]
* dnajb12b (122759211): dnaJ homolog subfamily B member 12b [K09518]
* dnajb12a (122781563): dnaJ homolog subfamily B member 12a [K09518]
* dnajc1 (122760032): dnaJ homolog subfamily C member 1 isoform X1 [K09521]
* dnajc3a (122760018): dnaJ homolog subfamily C member 3a [K09523]
* dnajc3b (122766718): dnaJ homolog subfamily C member 3b [K09523]
* 122776897: dnaJ homolog subfamily C member 5-like [K09525]
* 122777032: dnaJ homolog subfamily C member 5-like [K09525]
* 122777468: dnaJ homolog subfamily C member 5-like [K09525]
* 122779611: dnaJ homolog subfamily C member 5B-like [K09525]
* 122782875: dnaJ homolog subfamily C member 5-like isoform X1 [K09525]
* dnajc5ga (122784544): dnaJ (Hsp40) homolog, subfamily C, member 5 gamma a isoform X1 [K09525]
* 122762902: dnaJ homolog subfamily C member 10-like [K09530; EC 1.8.4.-]
* sec63 (122784148): translocation protein SEC63 homolog [K09540]
* cryaa (122783966): alpha-crystallin A chain [K09541]
* hspb6 (122774577): heat shock protein beta-6 [K09542]
* 122780250: alpha-crystallin B chain-like [K09542]
* bag1 (122780702): BAG family molecular chaperone regulator 1 [K09555]
* bag2 (122781697): BAG family molecular chaperone regulator 2 [K09556]
* stub1 (122759151): E3 ubiquitin-protein ligase CHIP [K09561; EC 2.3.2.27]
* hspbp1 (122785099): hsp70-binding protein 1 [K09562]
* p4hb (122770883): protein disulfide-isomerase [K09580; EC 5.3.4.1]
* pdia4 (122778407): protein disulfide-isomerase A4 [K09582; EC 5.3.4.1]
* pdia6 (122784087): protein disulfide-isomerase A6 isoform X1 [K09584; EC 5.3.4.1]
* lman1 (122758724): lectin, mannose-binding 1 [K10080]
* lman2 (122778935): lectin, mannose-binding 2 [K10082]
* edem1 (122767586): ER degradation enhancer, mannosidase alpha-like 1 [K10084]
* edem2 (122777632): ER degradation enhancer, mannosidase alpha-like 2 [K10085]
* si:ch211-282j22.3 (122758171): ER degradation enhancer, mannosidase alpha-like 3 [K10086]
* edem3 (122780318): ER degradation enhancer, mannosidase alpha-like 3 [K10086]
* os9 (122768636): protein OS-9 [K10088]
* 122776874: F-box protein 6 [K10100]
* 122758224: ubiquitin-conjugating enzyme E2 G1-like isoform X1 [K10575; EC 2.3.2.23]
* 122782287: ubiquitin-conjugating enzyme E2 G1-like [K10575; EC 2.3.2.23]
* ube2j1 (122784176): ubiquitin-conjugating enzyme E2 J1 [K10578; EC 2.3.2.23]
* ube4b (122777239): ubiquitin conjugation factor E4 B [K10597; EC 2.3.2.27]
* syvn1 (122777974): E3 ubiquitin-protein ligase synoviolin [K10601; EC 2.3.2.27]
* amfra (122772698): E3 ubiquitin-protein ligase AMFR [K10636; EC 2.3.2.36]
* rnf185 (122758427): E3 ubiquitin-protein ligase RNF5/185 [K10666; EC 2.3.2.27]
* rnf5 (122786168): E3 ubiquitin-protein ligase RNF5/185 [K10666; EC 2.3.2.27]
* rad23b (122758703): UV excision repair protein RAD23 [K10839]
* 122780611: UV excision repair protein RAD23 [K10839]
* rad23aa (122785428): UV excision repair protein RAD23 [K10839]
* ero1a (122772198): ERO1-like protein alpha [K10950; EC 1.8.4.-]
* 122768744: protein transport protein Sec61 subunit alpha-like 1 [K10956]
* ero1b (122770737): ERO1-like protein beta [K10976; EC 1.8.4.-]
* derl1 (122775204): Derlin-1 [K11519]
* uggt2 (122759995): UDP-glucose:glycoprotein glucosyltransferase 2 isoform X1 [K11718; EC 2.4.1.-]
* uggt1 (122782931): UDP-glucose:glycoprotein glucosyltransferase 1 [K11718; EC 2.4.1.-]
* atxn3 (122782515): ataxin-3 [K11863; EC 3.4.22.-]
* 122759938: translocation protein SEC62 [K12275]
* rpn1 (122768654): dolichyl-diphosphooligosaccharide---protein glycosyltransferase subunit 1 (ribophorin I) [K12666]
* rpn2 (122767876): dolichyl-diphosphooligosaccharide---protein glycosyltransferase subunit 2 (ribophorin II) [K12667]
* 122774028: dolichyl-diphosphooligosaccharide---protein glycosyltransferase subunit DAD1/OST2 [K12668]
* dad1 (122774038): dolichyl-diphosphooligosaccharide---protein glycosyltransferase subunit DAD1/OST2 [K12668]
* ddost (122777395): dolichyl-diphosphooligosaccharide---protein glycosyltransferase subunit DDOST/WBP1 [K12670]
* 122767623: translocon-associated protein subunit alpha [K13249]
* ssr1 (122777823): translocon-associated protein subunit alpha [K13249]
* ssr2 (122786048): translocon-associated protein subunit beta [K13250]
* vcp (122769704): transitional endoplasmic reticulum ATPase [K13525]
* zgc:136908 (122770512): transitional endoplasmic reticulum ATPase isoform X1 [K13525]
* yod1 (122768267): ubiquitin thioesterase OTU1 [K13719; EC 3.1.2.-]
* txndc5 (122773524): thioredoxin domain-containing protein 5 [K13984; EC 5.3.4.1]
* derl2 (122758356): Derlin-2/3 [K13989]
* ckap4 (122760647): cytoskeleton-associated protein 4 [K13999]
* rrbp1a (122781995): ribosome-binding protein 1 [K14000]
* sil1 (122778024): nucleotide exchange factor SIL1 [K14001]
* preb (122774126): prolactin regulatory element-binding protein [K14003]
* sec13 (122768459): protein SEC13 homolog [K14004]
* sec31a (122758311): protein transport protein SEC31 [K14005]
* sec31b (122759210): protein transport protein SEC31 [K14005]
* 122764436: protein transport protein SEC23 [K14006]
* sec23a (122764828): protein transport protein SEC23 [K14006]
* sec23b (122770806): protein transport protein SEC23 [K14006]
* sec24c (122759067): protein transport protein SEC24 [K14007]
* sec24a (122763806): protein transport protein SEC24 [K14007]
* sec24d (122766497): protein transport protein SEC24 [K14007]
* si:dkey-13n15.2 (122769018): protein transport protein SEC24 [K14007]
* sec24b (122778711): protein transport protein SEC24 [K14007]
* 122769427: endoplasmic reticulum lectin 1 [K14008]
* erlec1 (122782337): endoplasmic reticulum lectin 1 [K14008]
* bcap31 (122777644): B-cell receptor-associated protein 31 [K14009]
* tram1 (122776186): translocating chain-associated membrane protein 1 [K14010]
* zgc:113278 (122777686): translocating chain-associated membrane protein 1 [K14010]
* ubxn6 (122781206): UBX domain-containing protein 6 [K14011]
* nsfl1c (122777589): UBX domain-containing protein 1 [K14012]
* 122775932: small VCP/p97-interacting protein [K14014]
* nploc4 (122759550): nuclear protein localization protein 4 [K14015]
* ufd1l (122769395): ubiquitin fusion degradation protein 1 [K14016]
* plaa (122767263): phospholipase A-2-activating protein [K14018]
* wfs1a (122770782): wolfamin [K14020]
* 122778929: wolfamin [K14020]
* selenos (122762595): selenoprotein S [K14025]
* sel1l (122784089): SEL1 protein [K14026]
* herpud1 (122776056): homocysteine-responsive endoplasmic reticulum-resident ubiquitin-like domain member 1 protein [K14027]
* tusc3 (122771623): dolichyl-diphosphooligosaccharide---protein glycosyltransferase subunit MAGT1/TUSC3 [K19478]
* 122778927: dolichyl-diphosphooligosaccharide---protein glycosyltransferase subunit MAGT1/TUSC3 [K19478]
* man1b1a (122758578): endoplasmic reticulum Man9GlcNAc2 1,2-alpha-mannosidase [K23741; EC 3.2.1.209]
* 122769261: endoplasmic reticulum Man9GlcNAc2 1,2-alpha-mannosidase [K23741; EC 3.2.1.209]
* ubxn4 (122765571): UBX domain-containing protein 1/4 [K24348]
* ubxn1 (122778920): UBX domain-containing protein 1/4 [K24348]
* ubxn2a (122783658): UBX domain-containing protein 2A [K24349]
* ostc (122765970): oligosaccharyltransferase complex subunit OSTC [K26501]
* tmem258 (122760528): transmembrane protein 258 [K26502]
* krtcap2 (122774461): dolichyl-diphosphooligosaccharide--protein glycosyltransferase subunit KCP2 [K28202]

This pathway is Protein processing in endoplasmic reticulum - Solea senegalensis (Senegalese sole).
KEGG pathway ssen04141
Class: Genetic Information Processing > Folding, sorting and degradation
